1,2-propanediol degradation in Atlantibacter hermannii NBRC 105704

Class: Polyol metabolism. Proteins placed by automatic annotation (unreviewed entries).

Member: phosphate propanoyltransferase (EC 2.3.1.222). Genes: EH105704_20_00400 (H5V723)
  propanoyl-CoA + phosphate = propanoyl phosphate + CoA [RHEA:28046]
